A KEGG organism pathway
Organism: Lutaonella thermophila JCM 15069
Genes are placed on KEGG's reference pathway by orthology. The organism may not use every step.
Only part of this genome's gene assignments is listed here.

[Reactions]
Pantetheine 4'-phosphate <=> Dephospho-CoA. ATP + Pantetheine 4'-phosphate <=> Diphosphate + Dephospho-CoA (R03035, EC 2.7.7.3). Catalysed by pantetheine-phosphate adenylyltransferase: coaD (JCM15069_00170).

The pathway described above: Pantothenate and CoA biosynthesis - Lutaonella thermophila JCM 15069
KEGG pathway ltp00770
Class: Metabolism > Metabolism of cofactors and vitamins
